D-gluconate degradation in Cyphellophora europaea CBS 101466

Class: Carbohydrate acid metabolism. Proteins placed by automatic annotation (unreviewed entries).

Member: gluconokinase (EC 2.7.1.12). Genes: HMPREF1541_08708 (W2RJD2)
  D-gluconate + ATP = 6-phospho-D-gluconate + ADP + H(+) [RHEA:19433]
